Sulfate assimilation in Helopsaltes ochotensis

Class: Sulfur metabolism. Proteins placed by automatic annotation (unreviewed entries).

Other members. Genes: Papss1 (LOCOCH_R02316, A0A7L1RLM8), Papss2 (LOCOCH_R14431, A0A7L1RZZ9)
